Organism: Halogeometricum rufum. Proteins placed by automatic annotation (unreviewed entries).

Sub-pathway: L-valine from pyruvate
Step 1 of 4: acetolactate synthase (EC 2.2.1.6). Genes: SAMN04487947_1924 (A0A1I6H0K8)
  2 pyruvate + H(+) = (2S)-2-acetolactate + CO2 [RHEA:25249]
Step 2 of 4: ketol-acid reductoisomerase (NADP(+)) (EC 1.1.1.86); ketol-acid reductoisomerase [NAD(P)(+)] (EC 1.1.1.383); ketol-acid reductoisomerase (NAD(+)) (EC 1.1.1.382). Genes: ilvC (SAMN04487947_1922, A0A1I6H0D3)
  (2R)-2,3-dihydroxy-3-methylbutanoate + NADP(+) = (2S)-2-acetolactate + NADPH + H(+) [RHEA:22068]
  (2R,3R)-2,3-dihydroxy-3-methylpentanoate + NADP(+) = (S)-2-ethyl-2-hydroxy-3-oxobutanoate + NADPH + H(+) [RHEA:13493]
  (2R)-2,3-dihydroxy-3-methylbutanoate + NAD(+) = (2S)-2-acetolactate + NADH + H(+) [RHEA:30627]
Step 3 of 4: dihydroxy-acid dehydratase (EC 4.2.1.9). Genes: ilvD (SAMN04487947_2499, A0A1I6HU09)
  (2R)-2,3-dihydroxy-3-methylbutanoate = 3-methyl-2-oxobutanoate + H2O [RHEA:24809]
  (2R,3R)-2,3-dihydroxy-3-methylpentanoate = (S)-3-methyl-2-oxopentanoate + H2O [RHEA:27694]
Step 4 of 4: branched-chain-amino-acid transaminase (EC 2.6.1.42). Genes: ilvE (SAMN04487947_0522, A0A1I6G3U1)
  L-isoleucine + 2-oxoglutarate = (S)-3-methyl-2-oxopentanoate + L-glutamate [RHEA:24801]
  L-valine + 2-oxoglutarate = 3-methyl-2-oxobutanoate + L-glutamate [RHEA:24813]
  L-leucine + 2-oxoglutarate = 4-methyl-2-oxopentanoate + L-glutamate [RHEA:18321]

Not placed at a step:
Other members. Genes: SAMN04487947_1923 (A0A1I6H0F9)

Pathway: L-valine biosynthesis (amino-acid biosynthesis) in Halogeometricum rufum.
